Organism: Streptomyces niveus. Proteins placed by automatic annotation (unreviewed entries).

Member: 2-phospho-L-lactate transferase (EC 2.7.8.28). Genes: fbiA (BBN63_21605, A0A1U9QWE4)
  enolpyruvoyl-2-diphospho-5'-guanosine + 7,8-didemethyl-8-hydroxy-5-deazariboflavin = dehydro coenzyme F420-0 + GMP + H(+) [RHEA:27510]
Member: coenzyme F420-0:L-glutamate ligase (EC 6.3.2.31); coenzyme F420-1:gamma-L-glutamate ligase (EC 6.3.2.34); dehydro coenzyme F420 reductase (EC 1.3.8.17). Genes: fbiB (BBN63_21600, A0A1U9R453)
  oxidized coenzyme F420-0 + GTP + L-glutamate = oxidized coenzyme F420-1 + GDP + phosphate + H(+) [RHEA:30555]
  oxidized coenzyme F420-1 + GTP + L-glutamate = oxidized coenzyme F420-2 + GDP + phosphate + H(+) [RHEA:30523]
  oxidized coenzyme F420-0 + FMN + H(+) = dehydro coenzyme F420-0 + FMNH2 [RHEA:60360]

Pathway: coenzyme F420 biosynthesis (cofactor biosynthesis) in Streptomyces niveus.
